serotonin signaling pathway
Chinchilla lanigera, Rat Genome Database Pathway Ontology annotations

Serotonin signaling exerts many roles, from regulation of appetite, mood and sleep to involvement in learning and memory and in muscle contraction. Serotonin signals via several receptors known as 5-hydroxytryptamine or 5-HT receptors. With one exception, 5-HT receptors are G protein-coupled receptors engaging distinct G protein signaling to elicit distinct, both inhibitory and excitatory responses.

Identifier: PW:0000854
Parent terms: is a neuron-to-neuron signaling pathway via the chemical synapse; is a amine and amino acid-derived hormone signaling pathway; is a chemical compound signaling pathway
Child terms with annotated genes: serotonin signaling pathway via receptors engaging G alphas protein family (10)
Evidence codes: ISO sequence orthology

Genes annotated directly (1):
- Gper1 (G protein-coupled estrogen receptor 1): ISO PMID:19095043

Further genes annotated to more specific terms (10):
- Adcy2 (adenylate cyclase 2)
- Creb1 (cAMP responsive element binding protein 1)
- Esr1 (estrogen receptor 1)
- Gnb1 (G protein subunit beta 1)
- Gng12 (G protein subunit gamma 12)
- Htr4 (5-hydroxytryptamine receptor 4)
- Htr6 (5-hydroxytryptamine receptor 6)
- Htr7 (5-hydroxytryptamine receptor 7)
- Ppp1ca (protein phosphatase 1 catalytic subunit alpha)
- Prkacb (protein kinase cAMP-activated catalytic subunit beta)
